Predicted complex ADGRA2-SECTM1
Organism: Homo sapiens
Complex Portal accession: CPX-24630

Components:
1. SECTM1 (Secreted and transmembrane protein 1, UniProt Q8WVN6)
2. ADGRA2 (Adhesion G protein-coupled receptor A2, UniProt Q96PE1)

hu.MAP: huMAP3_14685.1
Evidence: machine learning method evidence used in automatic assertion (ECO:0008004)